MapMan bin: RNA processing > RNA modification > thiolation > CTU1-URM1 pathway > CTU1-CTU2 tRNA thiouridylase complex > component CTU2
Species: Populus trichocarpa
Database: MapMan bin assignment (PLAZA 5.0)
Identifier: 16.5.5.1.4.2
Parent bin: RNA processing > RNA modification > thiolation > CTU1-URM1 pathway > CTU1-CTU2 tRNA thiouridylase complex

Genes assigned to this bin (1):
- LOC7473621 (cytoplasmic tRNA 2-thiolation protein 2)
